Glycine biosynthesis in Palleronia pelagia

Class: Amino-acid biosynthesis. Proteins placed by automatic annotation (unreviewed entries).

Sub-pathway: glycine from L-serine
Step 1 of 1: glycine hydroxymethyltransferase (EC 2.1.2.1). Genes: glyA (SAMN04488011_101265, A0A1H8AQG5)
  (6R)-5,10-methylene-5,6,7,8-tetrahydrofolate + glycine + H2O = (6S)-5,6,7,8-tetrahydrofolate + L-serine [RHEA:15481]
